D-alanine biosynthesis in Acinetobacter tjernbergiae DSM 14971 = CIP 107465

Class: Amino-acid biosynthesis. Proteins placed by automatic annotation (unreviewed entries).

Sub-pathway: D-alanine from L-alanine
Step 1 of 1: alanine racemase (EC 5.1.1.1). Genes: F990_00393 (V2V8I4), F990_00622 (V2WA32)
  L-alanine = D-alanine [RHEA:20249]
